One subsystem of Aliivibrio_sp__A21_bc65__testmultiplegenomes_RAST_fbamodel_SEED_model (TheMEMOLab/SalmonMicrobialGenomeAtlas_SMGA), a genome-scale metabolic model of Aliivibrio sp.: 17 reactions and 18 genes.
The model file names no subsystems; reactions are grouped by the subsystem or pathway that their identifiers have in BiGG, VMH, KEGG or MetaCyc, so a group may be only a fragment of its pathway.

1. L-Tyrosine:2-oxoglutarate aminotransferase, EC 2.6.1.1, 2.6.1.5, 2.6.1.57
   2-Oxoglutarate + L-Tyrosine <=> L-Glutamate + p-hydroxyphenylpyruvate  (cytosol_0)
   Genes: (Aliivibrio_sp._A21_bc65__testmultiplegenomes.RAST.CDS.4130 or Aliivibrio_sp._A21_bc65__testmultiplegenomes.RAST.CDS.573) or Aliivibrio_sp._A21_bc65__testmultiplegenomes.RAST.CDS.1129

2. chorismate pyruvate-lyase (4-hydroxybenzoate-forming), EC 4.1.3.40
   Chorismate => Pyruvate + 4-Hydroxybenzoate  (cytosol_0)
   Genes: Aliivibrio_sp._A21_bc65__testmultiplegenomes.RAST.CDS.2372

3. solanesyl-diphosphate:4-hydroxybenzoate nonaprenyltransferase, EC 2.5.1.39
   4-Hydroxybenzoate + Solanesyl diphosphate => PPi + H+ + Nonaprenyl-4-hydroxybenzoate  (cytosol_0)
   Genes: Aliivibrio_sp._A21_bc65__testmultiplegenomes.RAST.CDS.2373

4. all trans octaprenyl diphosphate 4 hydroxybenzoate 3 octaprenyltransferase, EC 2.5.1.-, 2.5.1.39
   4-Hydroxybenzoate + Farnesylfarnesylgeraniol => PPi + H+ + 3-Octaprenyl-4-hydroxybenzoate  (cytosol_0)
   Genes: Aliivibrio_sp._A21_bc65__testmultiplegenomes.RAST.CDS.2373

5. 3 octaprenyl 4 hydroxybenzoate carboxy lyase, EC 4.1.1.-
   H+ + 3-Octaprenyl-4-hydroxybenzoate => CO2 + 2-Octaprenylphenol  (cytosol_0)
   Genes: Aliivibrio_sp._A21_bc65__testmultiplegenomes.RAST.CDS.2191 or Aliivibrio_sp._A21_bc65__testmultiplegenomes.RAST.CDS.2192

6. rxn03394, EC 1.14.13.-
   NADPH + O2 + H+ + 2-Octaprenylphenol => H2O + NADP + 2-Octaprenyl-6-hydroxyphenol  (cytosol_0)
   Genes: Aliivibrio_sp._A21_bc65__testmultiplegenomes.RAST.CDS.2714

7. S adenosyl L methionine 3 all trans octaprenylbenzene 1 2 diol 2 O methyltransferase, EC 2.1.1.222
   S-Adenosyl-L-methionine + 2-Octaprenyl-6-hydroxyphenol <=> S-Adenosyl-homocysteine + H+ + 2-Octaprenyl-6-methoxyphenol  (cytosol_0)
   Genes: Aliivibrio_sp._A21_bc65__testmultiplegenomes.RAST.CDS.934 or Aliivibrio_sp._A21_bc65__testmultiplegenomes.RAST.CDS.934

8. 3-demethylubiquinone-9 3-o-methyltransferase, EC 2.1.1.64
   S-Adenosyl-L-methionine + 2-Octaprenyl-3-methyl-5-hydroxy-6-methoxy-1,4-benzoquinone <=> S-Adenosyl-homocysteine + H+ + Ubiquinone-8  (cytosol_0)
   Genes: Aliivibrio_sp._A21_bc65__testmultiplegenomes.RAST.CDS.934 or Aliivibrio_sp._A21_bc65__testmultiplegenomes.RAST.CDS.934

9. rxn03396, EC 1.14.13.-
   NADPH + O2 + 2-Octaprenyl-6-methoxyphenol => H2O + NADP + H+ + 2-Octaprenyl-6-methoxy-1,4-benzoquinone  (cytosol_0)
   Genes: Aliivibrio_sp._A21_bc65__testmultiplegenomes.RAST.CDS.2713

10. rxn03397_c0, EC 2.1.1.201
   S-Adenosyl-L-methionine + 2-Octaprenyl-6-methoxy-1,4-benzoquinone => S-Adenosyl-homocysteine + H+ + 2-Octaprenyl-3-methyl-6-methoxy-1,4-benzoquinone  (cytosol_0)
   Genes: Aliivibrio_sp._A21_bc65__testmultiplegenomes.RAST.CDS.2205

11. 2 Octaprenyl 3 methyl 6 methoxy 1 4 benzoquinone NADPH2 oxygen oxidoreductase, EC 1.14.13.-
   NADPH + O2 + H+ + 2-Octaprenyl-3-methyl-6-methoxy-1,4-benzoquinone => H2O + NADP + 2-Octaprenyl-3-methyl-5-hydroxy-6-methoxy-1,4-benzoquinone  (cytosol_0)
   Genes: Aliivibrio_sp._A21_bc65__testmultiplegenomes.RAST.CDS.1392

12. Chorismate hydroxymutase, EC 5.4.4.2, 5.4.99.6
   Chorismate <=> Isochorismate  (cytosol_0)
   Genes: Aliivibrio_sp._A21_bc65__testmultiplegenomes.RAST.CDS.328 or Aliivibrio_sp._A21_bc65__testmultiplegenomes.RAST.CDS.328

13. 2 succinyl 5 enolpyruvyl 6 hydroxy 3 cyclohexene 1 carboxylate synthase, EC 2.2.1.9
   2-Oxoglutarate + H+ + Isochorismate => CO2 + 2-Succinyl-5-enolpyruvyl-6-hydroxy-3-cyclohexene-1-carboxylate  (cytosol_0)
   Genes: Aliivibrio_sp._A21_bc65__testmultiplegenomes.RAST.CDS.329

14. 2-succinyl-6-hydroxy-2,4-cyclohexadiene-1-carboxylate synthase, EC 4.2.99.20
   2-Succinyl-5-enolpyruvyl-6-hydroxy-3-cyclohexene-1-carboxylate => Pyruvate + SHCHC  (cytosol_0)
   Genes: Aliivibrio_sp._A21_bc65__testmultiplegenomes.RAST.CDS.330

15. 1R 6R 6 hydroxy 2 succinylcyclohexa 2 4 diene 1 carboxylate hydrolyase 2 succinylbenzoate forming, EC 4.2.1.113
   SHCHC => H2O + Succinylbenzoate  (cytosol_0)
   Genes: Aliivibrio_sp._A21_bc65__testmultiplegenomes.RAST.CDS.332

16. O-Succinylbenzoate:CoA ligase (AMP-forming), EC 6.2.1.26
   ATP + CoA + Succinylbenzoate => PPi + AMP + H+ + Succinylbenzoyl-CoA  (cytosol_0)
   Genes: Aliivibrio_sp._A21_bc65__testmultiplegenomes.RAST.CDS.333

17. 4 2 carboxyphenyl 4 oxobutanoyl CoA dehydratase cyclizing, EC 4.1.3.36
   H+ + Succinylbenzoyl-CoA => H2O + 1,4-Dihydroxy-2-naphthoyl-CoA  (cytosol_0)
   Genes: Aliivibrio_sp._A21_bc65__testmultiplegenomes.RAST.CDS.331

Subsystem: Ubiquinone and other terpenoid-quinone biosynthesis